Organism: Eucalyptus grandis
Source: MapMan bin assignment (PLAZA 5.0)

Genes assigned to this bin (1):
- LOC104426092 (G patch domain-containing protein TGH)

MapMan bin: RNA processing > mRNA silencing > miRNA pathway > DCL1-HYL1 miRNA biogenesis complex > component TOUGH
Identifier: 16.9.2.1.4
Parent bin: RNA processing > mRNA silencing > miRNA pathway > DCL1-HYL1 miRNA biogenesis complex
